limonene degradation IV (anaerobic) in Corynebacterium pseudopelargi
Subsystem of Corynebacterium-Pseudopelargi (paromita98/RECONSTRUCTION-OF-GENOME-SCALE-METABOLIC-MODEL), a genome-scale metabolic model of Corynebacterium pseudopelargi. It holds 23 reactions and 8 genes.

reaction | equation | compartment | EC | gene rule | PMID
2,5-dioxopentanoate:NADP+ 5-oxidoreductase | H2O + NADP + 2,5-Dioxopentanoate ⇌ 2 H+ + 2-Oxoglutarate + NADPH | cytosol | 1.2.1.26 | NZ_CP033898_1_149869_148412 or NZ_CP033898_1_1668525_1667101 or NZ_CP033898_1_1733882_1732407 or NZ_CP033898_1_1740714_1742144 | -
Acetaldehyde:NAD+ oxidoreductase | H2O + NAD + Acetaldehyde → 2 H+ + NADH + Acetate | cytosol | 1.2.1.5 | NZ_CP033898_1_149869_148412 or NZ_CP033898_1_1668525_1667101 or NZ_CP033898_1_1733882_1732407 or NZ_CP033898_1_1740714_1742144 | -
3-aminopropanal:NAD+ oxidoreductase | 2 H+ + NADH + beta-Alanine ⇌ H2O + NAD + 3-Aminopropanal | cytosol | 1.2.1.5 | NZ_CP033898_1_149869_148412 or NZ_CP033898_1_1668525_1667101 or NZ_CP033898_1_1733882_1732407 or NZ_CP033898_1_1740714_1742144 | -
D-Glyceraldehyde:NAD+ oxidoreductase | H2O + NAD + D-Glyceraldehyde → 2 H+ + NADH + Glycerate | cytosol | 1.2.1.3, 1.1.1.70 | NZ_CP033898_1_149869_148412 or NZ_CP033898_1_1668525_1667101 or NZ_CP033898_1_1733882_1732407 or NZ_CP033898_1_1740714_1742144 | -
4-Aminobutyraldehyde:NAD+ oxidoreductase | H2O + NADP + 4-Aminobutanal → 2 H+ + NADPH + GABA | cytosol | 1.2.1.3, 1.1.1.70 | NZ_CP033898_1_149869_148412 or NZ_CP033898_1_1668525_1667101 or NZ_CP033898_1_1733882_1732407 or NZ_CP033898_1_1740714_1742144 | -
4-aminobutanal:NAD+ 1-oxidoreductase | H2O + NAD + 4-Aminobutanal → 2 H+ + NADH + GABA | cytosol | 1.2.1.3, 1.1.1.70 | NZ_CP033898_1_149869_148412 or NZ_CP033898_1_1668525_1667101 or NZ_CP033898_1_1733882_1732407 or NZ_CP033898_1_1740714_1742144 | -
Indole-3-acetaldehyde:NAD+ oxidoreductase | H2O + NAD + Indoleacetaldehyde ⇌ 2 H+ + NADH + Indoleacetate | cytosol | 1.2.1.3, 1.1.1.70 | NZ_CP033898_1_149869_148412 or NZ_CP033898_1_1668525_1667101 or NZ_CP033898_1_1733882_1732407 or NZ_CP033898_1_1740714_1742144 | -
2-Propyn-1-al:NAD+ oxidoreductase | H2O + NAD + 2-Propyn-1-al ⇌ 2 H+ + NADH + Propynoate | cytosol | 1.2.1.3, 1.1.1.70 | NZ_CP033898_1_149869_148412 or NZ_CP033898_1_1668525_1667101 or NZ_CP033898_1_1733882_1732407 or NZ_CP033898_1_1740714_1742144 | -
D-Glucuronolactone:NAD+ oxidoreductase | 2 H2O + NAD + Glucurone → 3 H+ + NADH + D-Glucarate | cytosol | 1.2.1.3, 1.1.1.70 | NZ_CP033898_1_149869_148412 or NZ_CP033898_1_1668525_1667101 or NZ_CP033898_1_1733882_1732407 or NZ_CP033898_1_1740714_1742144 | -
4-Trimethylammoniobutanal:NAD+ 1-oxidoreductase | H2O + NAD + 4-Trimethylammoniobutanal ⇌ 2 H+ + NADH + gamma-butyrobetaine | cytosol | 1.2.1.47 | NZ_CP033898_1_149884_148424 or NZ_CP033898_1_1668525_1667101 or NZ_CP033898_1_1733825_1732392 or NZ_CP033898_1_1740723_1742165 | -
3,4-Dihydroxyphenylacetaldehyde:NAD+ oxidoreductase | H2O + NAD + Protocatechuatealdehyde ⇌ 2 H+ + NADH + Homoprotocatechuate | cytosol | 1.2.1.29 | NZ_CP033898_1_149869_148412 or NZ_CP033898_1_1668525_1667101 or NZ_CP033898_1_1733882_1732407 or NZ_CP033898_1_1740702_1742135 | -
(S)-Methylmalonate semialdehyde:NAD+ oxidoreductase | H2O + NAD + 3-Oxo-2-methylpropanoate ⇌ 2 H+ + NADH + Methylmalonate | cytosol | 1.2.1.3, 1.1.1.70 | NZ_CP033898_1_149869_148412 or NZ_CP033898_1_1668525_1667101 or NZ_CP033898_1_1733882_1732407 or NZ_CP033898_1_1740714_1742144 | -
Imidazole acetaldehyde:NAD+ oxidoreductase | H2O + NAD + Imidazole acetaldehyde ⇌ 2 H+ + NADH + 4-Imidazoleacetate | cytosol | 1.2.1.3, 1.1.1.70 | NZ_CP033898_1_149869_148412 or NZ_CP033898_1_1668525_1667101 or NZ_CP033898_1_1733882_1732407 or NZ_CP033898_1_1740714_1742144 | -
3alpha,7alpha-Dihydroxy-5beta-cholestan-26-al:NAD+ oxidoreductase | H2O + NAD + 3alpha,7alpha-Dihydroxy-5beta-cholestan-26-al ⇌ 2 H+ + NADH + 3alpha,7alpha-Dihydroxy-5beta-cholestanate | cytosol | 1.2.1.3, 1.1.1.70 | NZ_CP033898_1_149869_148412 or NZ_CP033898_1_1668525_1667101 or NZ_CP033898_1_1733882_1732407 or NZ_CP033898_1_1740714_1742144 | -
3,4-Dihydroxymandelaldehyde:NAD+ oxidoreductase | H2O + NAD + 3,4-Dihydroxymandelaldehyde ⇌ 2 H+ + NADH + Dihydroxymandelic acid | cytosol | 1.2.1.5 | NZ_CP033898_1_149869_148412 or NZ_CP033898_1_1668525_1667101 or NZ_CP033898_1_1733882_1732407 or NZ_CP033898_1_1740714_1742144 | -
3-Methoxy-4-hydroxyphenylglycolaldehyde:NAD+ oxidoreductase | H2O + NAD + 3-Methoxy-4-hydroxyphenylglycolaldehyde ⇌ 2 H+ + NADH + Vanillylmandelic acid | cytosol | 1.2.1.5 | NZ_CP033898_1_149869_148412 or NZ_CP033898_1_1668525_1667101 or NZ_CP033898_1_1733882_1732407 or NZ_CP033898_1_1740714_1742144 | -
5-Hydroxyindoleacetaldehyde:NAD+ oxidoreductase | H2O + NAD + 5-Hydroxyindoleacetaldehyde ⇌ 2 H+ + NADH + 5-Hydroxyindoleacetate | cytosol | 1.2.1.3, 1.1.1.70 | NZ_CP033898_1_149869_148412 or NZ_CP033898_1_1668525_1667101 or NZ_CP033898_1_1733882_1732407 or NZ_CP033898_1_1740714_1742144 | -
N4-Acetylaminobutanal:NAD+ oxidoreductase | H2O + NAD + N4-Acetylaminobutanal ⇌ 2 H+ + NADH + 4-Acetamidobutanoate | cytosol | 1.2.1.3, 1.1.1.70 | NZ_CP033898_1_149869_148412 or NZ_CP033898_1_1668525_1667101 or NZ_CP033898_1_1733882_1732407 or NZ_CP033898_1_1740714_1742144 | -
Chloroacetaldehyde:NAD+ oxidoreductase | H2O + NAD + 2-Chloroethanal ⇌ 2 H+ + NADH + Chloroacetic acid | cytosol | 1.2.1.3, 1.1.1.70 | NZ_CP033898_1_149869_148412 or NZ_CP033898_1_1668525_1667101 or NZ_CP033898_1_1733882_1732407 or NZ_CP033898_1_1740714_1742144 | -
Aldehyde:NAD+ oxidoreductase | H2O + NAD + Perillaldehyde ⇌ 2 H+ + NADH + Perillic acid | cytosol | 1.2.1.3, 1.1.1.70 | NZ_CP033898_1_149869_148412 or NZ_CP033898_1_1668525_1667101 or NZ_CP033898_1_1733882_1732407 or NZ_CP033898_1_1740714_1742144 | -
1-octanal dehydrogenase (NAD+) | H2O + NAD + octanal ⇌ 2 H+ + NADH + octanoate | cytosol | 1.2.1.3, 1.1.1.70 | NZ_CP033898_1_149869_148412 or NZ_CP033898_1_1668525_1667101 or NZ_CP033898_1_1733882_1732407 or NZ_CP033898_1_1740714_1742144 | -
fatty aldehyde dehydrogenase | H2O + NAD + 1-Octanal ⇌ 2 H+ + NADH + octanoate | cytosol | 1.2.1.3, 1.1.1.70 | NZ_CP033898_1_149869_148412 or NZ_CP033898_1_1668525_1667101 or NZ_CP033898_1_1733882_1732407 or NZ_CP033898_1_1740714_1742144 | -
3-Butyn-1-al:NAD+ oxidoreductase | H2O + NAD + 3-Butyn-1-al ⇌ 2 H+ + NADH + 3-Butynoate | cytosol | 1.2.1.3, 1.1.1.70 | NZ_CP033898_1_149869_148412 or NZ_CP033898_1_1668525_1667101 or NZ_CP033898_1_1733882_1732407 or NZ_CP033898_1_1740714_1742144 | -

Genes: NZ_CP033898_1_149869_148412, NZ_CP033898_1_1668525_1667101, NZ_CP033898_1_1733882_1732407, NZ_CP033898_1_1740714_1742144, NZ_CP033898_1_149884_148424, NZ_CP033898_1_1733825_1732392, NZ_CP033898_1_1740723_1742165, NZ_CP033898_1_1740702_1742135